A KEGG organism pathway
Organism: Rhodopirellula sp. P2 (Prokaryotes > Bacteria > Planctomycetota > Rhodopirellula)
Projected from a reference pathway through KEGG orthologs, so not all of it need apply to this organism.
Only part of this genome's gene assignments is listed here.

[Genes]
ptsP (PSR62_06520): (GenBank) phosphoenolpyruvate--protein phosphotransferase [K08483; EC 2.7.3.9]
ptsP (PSR62_24605): (GenBank) phosphoenolpyruvate--protein phosphotransferase [K08483; EC 2.7.3.9]

The pathway described above: Phosphotransferase system (PTS) - Rhodopirellula sp. P2
KEGG pathway rhoi02060
Class: Environmental Information Processing > Membrane transport
